Target: ZNF431
Organism: Homo sapiens
Evidence: text mining, prediction, high-throughput screens or automatic expansion of pathway diagrams; not curated as such by hand
Identifier: Q8TF32
Protein name: Zinc finger protein 431

Text-mined or predicted regulation:
1. Transcription factors without a cited paper, each regulates transcription of ZNF431: CTCF, E2F4, ETS1, FOS, HNF4A, TFAP2C [PAZAR, DoRothEA confidence D]; NFYB [ENCODE-proximal]

Intercellular roles and location: intracellular